# RNA processing > organelle machinery > ribonuclease activities > exoribonuclease (RNase R)

Organism: Gossypium hirsutum
Source: MapMan bin assignment (PLAZA 5.0)

Genes assigned to this bin (2):
- Gohir.A09G155500
- Gohir.D09G151000

Identifier: 16.11.1.2
Parent bin: RNA processing > organelle machinery > ribonuclease activities
